One subsystem of EMBL GEMs Bartonella apis BBC0122, a genome-scale metabolic model of Bartonella apis BBC0122: 4 reactions and 4 genes.
The model file names no subsystems; reactions are grouped by the subsystem or pathway that their identifiers have in BiGG, VMH, KEGG or MetaCyc, so a group may be only a fragment of its pathway.

1. D alanyl aminopeptidase, EC 3.4.13.22
   D-Alanyl-D-alanine + H2O → 2 D-Alanine  (extracellular space)
   Genes: WP_077993579.1

2. Histidinol phosphate transaminase, EC 2.6.1.9
   L-Glutamate + 3-(Imidazol-4-yl)-2-oxopropyl phosphate → 2-Oxoglutarate + H+ + L-Histidinol phosphate  (cytosol)
   Genes: WP_077990335.1 or WP_077994300.1

3. Ornithine carbamoyltransferase, EC 2.1.3.3
   Carbamoyl phosphate + L Ornithine ⇌ L-Citrulline + H+ + Phosphate  (cytosol)
   Genes: WP_077994395.1

4. 5 deoxyribos 5 ylhomocysteinase, EC 4.4.1.21
   H2O + S-Ribosyl-L-homocysteine → L-Homocysteine + D-Ribose  (cytosol)

Subsystem: Amino acids and related molecules